One subsystem of 1689270.3 (emmamglass/ProbioticsAndWomensHealth), a genome-scale metabolic model of Intestinimonas timonensis: 3 reactions and 1 gene.
The model file names no subsystems; reactions are grouped by the subsystem or pathway that their identifiers have in BiGG, VMH, KEGG or MetaCyc, so a group may be only a fragment of its pathway.

- Limonene + NADPH + O2 + H+ => (-)-trans-Carveol + H2O + NADP in the cytosol. (-)-Limonene,NADPH:oxygen oxidoreductase (6-hydroxylating) (EC 1.14.13.48), encoded by ag:AAC25032.
- NADP + (-)-trans-Carveol <=> Carvol + NADPH + H+ in the cytosol. Carveol Dehydrogenase (EC 1.1.1.243), encoded by ag:AAC25032.
- NADPH + O2 + H+ + Limonene => Perillyl alcohol + H2O + NADP in the cytosol. (-)-Limonene,NADPH:oxygen oxidoreductase (7-hydroxylating) (EC 1.14.13.49), encoded by ag:AAC25032.

Subsystem: Monoterpenoid biosynthesis